Glutathione biosynthesis in Hansschlegelia zhihuaiae

Class: Sulfur metabolism. Proteins placed by automatic annotation (unreviewed entries).

Sub-pathway: glutathione from L-cysteine and L-glutamate
Step 2 of 2: glutathione synthase (EC 6.3.2.3). Genes: gshB (EK403_16935, A0A4Q0MCD1)
  gamma-L-glutamyl-L-cysteine + glycine + ATP = glutathione + ADP + phosphate + H(+) [RHEA:13557]
